Regulon: SapurV1A.0039s0080 targets
Species: Salix purpurea
Database: PlantRegMap
Method: promoter scan with the factor's binding motif, no further support

Genes with the motif in their promoter (585):
SapurV1A.0648s0160, SapurV1A.0770s0130, SapurV1A.0841s0030, SapurV1A.0566s0040, SapurV1A.0317s0180, SapurV1A.0468s0220, SapurV1A.0001s1760, SapurV1A.0002s0700, SapurV1A.0040s0240, SapurV1A.0029s0020, SapurV1A.0954s0100, SapurV1A.0016s0110, SapurV1A.0010s0290, SapurV1A.0048s0400, SapurV1A.0142s0210, SapurV1A.0706s0230, SapurV1A.1253s0160, SapurV1A.2404s0010, SapurV1A.0011s0150, SapurV1A.1264s0060, SapurV1A.1258s0100, SapurV1A.2434s0020, SapurV1A.1128s0130, SapurV1A.0041s0320, SapurV1A.0052s0250,
SapurV1A.1938s0010, SapurV1A.0023s0070, SapurV1A.0036s0470, SapurV1A.0277s0220, SapurV1A.0405s0070, SapurV1A.4366s0020, SapurV1A.0918s0020, SapurV1A.0589s0100, SapurV1A.0128s0130, SapurV1A.0054s0020, SapurV1A.0071s0330, SapurV1A.0010s1150, SapurV1A.0201s0030, SapurV1A.0692s0010, SapurV1A.3159s0010, SapurV1A.0582s0060, SapurV1A.0029s0760, SapurV1A.0427s0170, SapurV1A.0001s2910, SapurV1A.2098s0030, SapurV1A.0386s0230, SapurV1A.0739s0150, SapurV1A.1480s0080, SapurV1A.1483s0030, SapurV1A.0048s0190,
SapurV1A.0243s0230, SapurV1A.2999s0010, SapurV1A.0027s0920, SapurV1A.0141s0030, SapurV1A.1071s0010, SapurV1A.0773s0110, SapurV1A.1043s0110, SapurV1A.0365s0180, SapurV1A.0423s0080, SapurV1A.2078s0060, SapurV1A.0015s0630, SapurV1A.0211s0260, SapurV1A.0470s0200, SapurV1A.0937s0040, SapurV1A.1433s0010, SapurV1A.2447s0010, SapurV1A.1353s0010, SapurV1A.1101s0050, SapurV1A.0058s0200, SapurV1A.0045s0730, SapurV1A.0718s0050, SapurV1A.0162s0170, SapurV1A.0150s0160, SapurV1A.0001s1550, SapurV1A.4944s0010,
SapurV1A.0005s0790, SapurV1A.0012s0510, SapurV1A.0110s0370, SapurV1A.0584s0100, SapurV1A.0037s0240, SapurV1A.0735s0150, SapurV1A.0707s0090, SapurV1A.0098s0490, SapurV1A.0187s0370, SapurV1A.1384s0010, SapurV1A.2806s0020, SapurV1A.1155s0080, SapurV1A.1155s0060, SapurV1A.0019s0050, SapurV1A.5312s0010, SapurV1A.0049s0090, SapurV1A.0401s0230, SapurV1A.2631s0040, SapurV1A.2810s0010, SapurV1A.0379s0200, SapurV1A.0564s0110, SapurV1A.0191s0300, SapurV1A.0350s0190, SapurV1A.0384s0050, SapurV1A.0504s0070,
SapurV1A.0912s0040, SapurV1A.0081s0300, SapurV1A.0141s0040, SapurV1A.0416s0050, SapurV1A.0872s0040, SapurV1A.0017s0160, SapurV1A.3069s0030, SapurV1A.1124s0010, SapurV1A.1129s0050, SapurV1A.0094s0200, SapurV1A.0657s0180, SapurV1A.0059s0650, SapurV1A.0643s0100, SapurV1A.0343s0050, SapurV1A.0423s0070, SapurV1A.0209s0320, SapurV1A.0236s0400, SapurV1A.0322s0190, SapurV1A.0010s0810, SapurV1A.0030s0420, SapurV1A.0107s0260, SapurV1A.0392s0010, SapurV1A.1688s0030, SapurV1A.0301s0160, SapurV1A.0371s0330,
SapurV1A.0070s0120, SapurV1A.2926s0010, SapurV1A.5009s0010, SapurV1A.0914s0080, SapurV1A.0024s0320, SapurV1A.0069s0190, SapurV1A.0450s0230, SapurV1A.0214s0350, SapurV1A.0312s0230, SapurV1A.0018s0010, SapurV1A.0058s0610, SapurV1A.0478s0110, SapurV1A.0175s0220, SapurV1A.0003s0150, SapurV1A.0178s0050, SapurV1A.0258s0050, SapurV1A.0356s0140, SapurV1A.0004s1070, SapurV1A.0131s0440, SapurV1A.5603s0010, SapurV1A.0653s0040, SapurV1A.2252s0010, SapurV1A.0173s0010, SapurV1A.2552s0010, SapurV1A.0843s0170,
SapurV1A.1846s0060, SapurV1A.0019s1130, SapurV1A.0050s0540, SapurV1A.0142s0430, SapurV1A.0101s0260, SapurV1A.2319s0010, SapurV1A.1195s0010, SapurV1A.0016s0270, SapurV1A.0063s0370, SapurV1A.0570s0010, SapurV1A.0060s0620, SapurV1A.0699s0230, SapurV1A.0123s0340, SapurV1A.3253s0010, SapurV1A.0731s0050, SapurV1A.1458s0090, SapurV1A.4072s0010, SapurV1A.0067s0300, SapurV1A.0008s0900, SapurV1A.0029s0030, SapurV1A.0761s0170, SapurV1A.3871s0010, SapurV1A.0024s0880, SapurV1A.0525s0080, SapurV1A.0202s0210,
SapurV1A.0623s0030, SapurV1A.0068s0830, SapurV1A.1189s0050, SapurV1A.0001s1080, SapurV1A.1256s0050, SapurV1A.0008s0920, SapurV1A.0031s0490, SapurV1A.2236s0020, SapurV1A.0962s0060, SapurV1A.0399s0220, SapurV1A.1483s0020, SapurV1A.0635s0100, SapurV1A.2129s0030, SapurV1A.0436s0050, SapurV1A.0405s0080, SapurV1A.0005s0870, SapurV1A.0301s0010, SapurV1A.0128s0230, SapurV1A.0834s0070, SapurV1A.0498s0270, SapurV1A.0472s0200, SapurV1A.1018s0090, SapurV1A.1048s0080, SapurV1A.0422s0170, SapurV1A.0008s0540,
SapurV1A.0069s0080, SapurV1A.0165s0220, SapurV1A.0672s0160, SapurV1A.6841s0010, SapurV1A.0837s0050, SapurV1A.0504s0250, SapurV1A.0237s0230, SapurV1A.0094s0560, SapurV1A.5406s0010, SapurV1A.0517s0210, SapurV1A.0010s1020, SapurV1A.0041s0600, SapurV1A.0281s0040, SapurV1A.1249s0110, SapurV1A.0255s0080, SapurV1A.4118s0010, SapurV1A.0135s0300, SapurV1A.0478s0200, SapurV1A.0049s0150, SapurV1A.0527s0010, SapurV1A.0023s0850, SapurV1A.0132s0130, SapurV1A.0092s0280, SapurV1A.0102s0130, SapurV1A.1561s0040,
SapurV1A.1140s0090, SapurV1A.0905s0030, SapurV1A.1640s0010, SapurV1A.0079s0050, SapurV1A.0010s0210, SapurV1A.2163s0020, SapurV1A.1104s0030, SapurV1A.0067s0330, SapurV1A.0909s0050, SapurV1A.1048s0090, SapurV1A.0770s0070, SapurV1A.0493s0260, SapurV1A.4322s0010, SapurV1A.1130s0060, SapurV1A.0136s0190, SapurV1A.0341s0150, SapurV1A.1361s0070, SapurV1A.0269s0220, SapurV1A.0048s0620, SapurV1A.0008s1070, SapurV1A.1768s0020, SapurV1A.0092s0270, SapurV1A.1357s0070, SapurV1A.0662s0190, SapurV1A.0960s0060,
SapurV1A.0172s0300, SapurV1A.0220s0010, SapurV1A.0117s0290, SapurV1A.1058s0060, SapurV1A.0382s0080, SapurV1A.0379s0350, SapurV1A.0367s0250, SapurV1A.0026s0030, SapurV1A.0954s0070, SapurV1A.0794s0140, SapurV1A.0089s0370, SapurV1A.0418s0220, SapurV1A.0014s1190, SapurV1A.0052s0260, SapurV1A.0113s0430, SapurV1A.0887s0060, SapurV1A.0084s0470, SapurV1A.0290s0060, SapurV1A.0535s0040, SapurV1A.0122s0150, SapurV1A.0142s0410, SapurV1A.0612s0180, SapurV1A.0062s0310, SapurV1A.0271s0020, SapurV1A.0754s0160,
SapurV1A.0452s0120, SapurV1A.0195s0180, SapurV1A.0288s0200, SapurV1A.0851s0050, SapurV1A.0994s0090, SapurV1A.0005s0370, SapurV1A.1138s0070, SapurV1A.0538s0100, SapurV1A.0117s0270, SapurV1A.0432s0160, SapurV1A.0023s0100, SapurV1A.0047s0460, SapurV1A.0015s0280, SapurV1A.0045s0760, SapurV1A.0017s0910, SapurV1A.0277s0180, SapurV1A.0949s0070, SapurV1A.0093s0540, SapurV1A.1294s0020, SapurV1A.0113s0350, SapurV1A.0430s0150, SapurV1A.5012s0020, SapurV1A.0781s0120, SapurV1A.0191s0060, SapurV1A.0468s0210,
SapurV1A.0539s0100, SapurV1A.0691s0150, SapurV1A.0700s0020, SapurV1A.0095s0390, SapurV1A.0050s0120, SapurV1A.0326s0450, SapurV1A.1037s0090, SapurV1A.0019s0040, SapurV1A.0025s0410, SapurV1A.3173s0010, SapurV1A.0330s0250, SapurV1A.0252s0040, SapurV1A.0953s0060, SapurV1A.1081s0030, SapurV1A.0169s0140, SapurV1A.0211s0110, SapurV1A.0057s0300, SapurV1A.0421s0100, SapurV1A.1148s0020, SapurV1A.1895s0010, SapurV1A.0027s0320, SapurV1A.1368s0060, SapurV1A.0422s0240, SapurV1A.0476s0190, SapurV1A.0511s0170,
SapurV1A.0149s0430, SapurV1A.0033s0130, SapurV1A.0368s0260, SapurV1A.2370s0020, SapurV1A.0789s0060, SapurV1A.0149s0240, SapurV1A.0386s0130, SapurV1A.0031s0230, SapurV1A.0902s0080, SapurV1A.0425s0250, SapurV1A.2114s0010, SapurV1A.0118s0560, SapurV1A.2376s0030, SapurV1A.0129s0010, SapurV1A.0691s0160, SapurV1A.1535s0040, SapurV1A.0383s0120, SapurV1A.4441s0010, SapurV1A.1801s0010, SapurV1A.5869s0010, SapurV1A.0052s0350, SapurV1A.1736s0050, SapurV1A.1503s0060, SapurV1A.0308s0050, SapurV1A.1603s0090,
SapurV1A.0212s0180, SapurV1A.0096s0260, SapurV1A.0535s0050, SapurV1A.0537s0080, SapurV1A.2070s0030, SapurV1A.1545s0080, SapurV1A.0162s0040, SapurV1A.0262s0290, SapurV1A.0298s0250, SapurV1A.0998s0030, SapurV1A.2151s0010, SapurV1A.3210s0020, SapurV1A.0087s0200, SapurV1A.0204s0220, SapurV1A.0570s0050, SapurV1A.0554s0200, SapurV1A.0975s0100, SapurV1A.0243s0040, SapurV1A.2185s0020, SapurV1A.0645s0030, SapurV1A.0200s0470, SapurV1A.0921s0120, SapurV1A.0366s0040, SapurV1A.1361s0040, SapurV1A.2098s0010,
SapurV1A.1308s0060, SapurV1A.0050s0400, SapurV1A.0021s0620, SapurV1A.0289s0110, SapurV1A.0002s0490, SapurV1A.0052s0510, SapurV1A.0673s0140, SapurV1A.0035s0860, SapurV1A.0282s0060, SapurV1A.1567s0010, SapurV1A.0132s0100, SapurV1A.2688s0010, SapurV1A.0029s0840, SapurV1A.1506s0040, SapurV1A.0484s0050, SapurV1A.0374s0320, SapurV1A.2571s0020, SapurV1A.0643s0220, SapurV1A.0093s0610, SapurV1A.0276s0240, SapurV1A.0424s0020, SapurV1A.0257s0060, SapurV1A.2163s0030, SapurV1A.0550s0230, SapurV1A.2954s0020,
SapurV1A.0127s0030, SapurV1A.0635s0150, SapurV1A.1081s0020, SapurV1A.0537s0060, SapurV1A.1107s0030, SapurV1A.0725s0090, SapurV1A.0046s0390, SapurV1A.0758s0120, SapurV1A.0188s0020, SapurV1A.0120s0010, SapurV1A.3138s0030, SapurV1A.0094s0020, SapurV1A.0439s0090, SapurV1A.0527s0150, SapurV1A.0574s0160, SapurV1A.0182s0280, SapurV1A.2265s0020, SapurV1A.0016s0450, SapurV1A.0117s0350, SapurV1A.0203s0260, SapurV1A.0763s0020, SapurV1A.3081s0020, SapurV1A.1212s0160, SapurV1A.0128s0060, SapurV1A.0285s0300,
SapurV1A.0133s0420, SapurV1A.0876s0060, SapurV1A.0198s0080, SapurV1A.0021s0690, SapurV1A.0708s0150, SapurV1A.1090s0070, SapurV1A.0340s0080, SapurV1A.0035s0920, SapurV1A.0288s0130, SapurV1A.0381s0190, SapurV1A.0172s0330, SapurV1A.2976s0010, SapurV1A.0148s0090, SapurV1A.0197s0280, SapurV1A.0326s0140, SapurV1A.0666s0120, SapurV1A.0359s0120, SapurV1A.5961s0010, SapurV1A.0245s0030, SapurV1A.0080s0540, SapurV1A.0542s0090, SapurV1A.0179s0070, SapurV1A.0744s0200, SapurV1A.1530s0040, SapurV1A.0010s1060,
SapurV1A.2063s0020, SapurV1A.0089s0100, SapurV1A.0293s0020, SapurV1A.0068s0780, SapurV1A.0368s0120, SapurV1A.0032s0070, SapurV1A.0571s0180, SapurV1A.0186s0110, SapurV1A.0920s0090, SapurV1A.0692s0030, SapurV1A.0302s0080, SapurV1A.1233s0090, SapurV1A.1483s0060, SapurV1A.0544s0070, SapurV1A.0295s0450, SapurV1A.0114s0090, SapurV1A.0904s0030, SapurV1A.0391s0150, SapurV1A.0067s0550, SapurV1A.0292s0240, SapurV1A.0486s0060, SapurV1A.0137s0180, SapurV1A.0159s0120, SapurV1A.5953s0010, SapurV1A.2193s0020,
SapurV1A.3401s0020, SapurV1A.0764s0020, SapurV1A.0002s0180, SapurV1A.1970s0010, SapurV1A.0112s0040, SapurV1A.0177s0230, SapurV1A.0198s0430, SapurV1A.0517s0200, SapurV1A.1567s0020, SapurV1A.0047s0280, SapurV1A.0020s0580, SapurV1A.0067s0200, SapurV1A.1973s0030, SapurV1A.0239s0080, SapurV1A.0656s0130, SapurV1A.0200s0330, SapurV1A.5351s0010, SapurV1A.0266s0360, SapurV1A.0141s0070, SapurV1A.0044s0640, SapurV1A.0609s0030, SapurV1A.3175s0020, SapurV1A.0084s0170, SapurV1A.4603s0010, SapurV1A.0096s0300,
SapurV1A.0330s0150, SapurV1A.1723s0110, SapurV1A.1856s0040, SapurV1A.2980s0010, SapurV1A.0044s0400, SapurV1A.1594s0040, SapurV1A.1549s0040, SapurV1A.0828s0100, SapurV1A.0957s0020, SapurV1A.0115s0120, SapurV1A.0574s0220, SapurV1A.0007s1240, SapurV1A.0016s0400, SapurV1A.1443s0030, SapurV1A.3924s0010, SapurV1A.0154s0260, SapurV1A.0598s0040, SapurV1A.0909s0100, SapurV1A.0268s0140, SapurV1A.0155s0180, SapurV1A.4558s0010, SapurV1A.0449s0010, SapurV1A.0079s0080, SapurV1A.1966s0010, SapurV1A.1636s0010,
SapurV1A.0595s0100, SapurV1A.1510s0010, SapurV1A.0399s0010, SapurV1A.1249s0120, SapurV1A.0313s0120, SapurV1A.0939s0010, SapurV1A.0181s0100, SapurV1A.4335s0010, SapurV1A.0133s0200, SapurV1A.0949s0030, SapurV1A.0066s0310, SapurV1A.0177s0310, SapurV1A.0196s0090, SapurV1A.1225s0030, SapurV1A.3282s0020, SapurV1A.0025s0820, SapurV1A.0552s0040, SapurV1A.0353s0190, SapurV1A.0379s0330, SapurV1A.0352s0230, SapurV1A.0956s0070, SapurV1A.0008s0810, SapurV1A.0083s0490, SapurV1A.0030s0410, SapurV1A.0092s0060,
SapurV1A.0294s0360, SapurV1A.0049s0040, SapurV1A.1895s0020, SapurV1A.0149s0220, SapurV1A.3525s0010, SapurV1A.0136s0130, SapurV1A.3339s0010, SapurV1A.1355s0170, SapurV1A.0079s0340, SapurV1A.1994s0010, SapurV1A.0424s0160, SapurV1A.0117s0380, SapurV1A.0081s0110, SapurV1A.0398s0020, SapurV1A.0496s0090, SapurV1A.0046s0430, SapurV1A.0376s0030, SapurV1A.0976s0070, SapurV1A.1175s0020, SapurV1A.0395s0120, SapurV1A.0107s0410, SapurV1A.0755s0120, SapurV1A.2855s0010, SapurV1A.2228s0010, SapurV1A.0063s0380,
SapurV1A.0124s0350, SapurV1A.1225s0140, SapurV1A.0017s0900, SapurV1A.0089s0420, SapurV1A.0261s0060, SapurV1A.0374s0230, SapurV1A.3484s0010, SapurV1A.0072s0090, SapurV1A.1596s0060, SapurV1A.0230s0220
